Organism: Nocardioides caeni. Proteins placed by automatic annotation (unreviewed entries).

Sub-pathway: N(2)-acetyl-L-ornithine from L-glutamate
Step 1 of 4: amino-acid N-acetyltransferase (EC 2.3.1.1); glutamate N-acetyltransferase (EC 2.3.1.35). Genes: argJ (E9934_03705, A0A4S8NP71)
  L-glutamate + acetyl-CoA = N-acetyl-L-glutamate + CoA + H(+) [RHEA:24292]
  N(2)-acetyl-L-ornithine + L-glutamate = N-acetyl-L-glutamate + L-ornithine [RHEA:15349]
Step 2 of 4: acetylglutamate kinase (EC 2.7.2.8). Genes: argB (E9934_03710, A0A4S8NPG7)
  N-acetyl-L-glutamate + ATP = N-acetyl-L-glutamyl 5-phosphate + ADP [RHEA:14629]
Step 3 of 4: N-acetyl-gamma-glutamyl-phosphate reductase (EC 1.2.1.38). Genes: argC (E9934_03695, A0A4S8NQH9)
  N-acetyl-L-glutamate 5-semialdehyde + phosphate + NADP(+) = N-acetyl-L-glutamyl 5-phosphate + NADPH + H(+) [RHEA:21588]
Step 4 of 4: acetylornithine transaminase (EC 2.6.1.11). Genes: argD (E9934_03715, A0A4S8NQW5)
  N(2)-acetyl-L-ornithine + 2-oxoglutarate = N-acetyl-L-glutamate 5-semialdehyde + L-glutamate [RHEA:18049]

Sub-pathway: carbamoyl phosphate from bicarbonate
Step 1 of 1: carbamoyl-phosphate synthase (glutamine-hydrolyzing) (EC 6.3.5.5). Genes: carA (E9934_10150, A0A4S8NAH4)
  hydrogencarbonate + L-glutamine + 2 ATP + H2O = carbamoyl phosphate + L-glutamate + 2 ADP + phosphate + 2 H(+) [RHEA:18633]
  L-glutamine + H2O = L-glutamate + NH4(+) [RHEA:15889]
Step 1 of 1: carbamoyl-phosphate synthase (glutamine-hydrolyzing) (EC 6.3.5.5); carbamoyl-phosphate synthase (ammonia) (EC 6.3.4.16). Genes: carB (E9934_10145, A0A4S8NE85)
  hydrogencarbonate + L-glutamine + 2 ATP + H2O = carbamoyl phosphate + L-glutamate + 2 ADP + phosphate + 2 H(+) [RHEA:18633]
  hydrogencarbonate + NH4(+) + 2 ATP = carbamoyl phosphate + 2 ADP + phosphate + 2 H(+) [RHEA:18029]

Sub-pathway: L-arginine from L-ornithine and carbamoyl phosphate
Step 2 of 3: argininosuccinate synthase (EC 6.3.4.5). Genes: argG (E9934_03730, A0A4S8NQV9)
  L-citrulline + L-aspartate + ATP = 2-(N(omega)-L-arginino)succinate + AMP + diphosphate + H(+) [RHEA:10932]
Step 3 of 3: argininosuccinate lyase (EC 4.3.2.1). Genes: argH (E9934_03740, A0A4S8NP68)
  2-(N(omega)-L-arginino)succinate = fumarate + L-arginine [RHEA:24020]

Not placed at a step:
Other members. Genes: argR (E9934_03725, A0A4S8NP81)

Pathway: L-arginine biosynthesis (amino-acid biosynthesis) in Nocardioides caeni.
